Organism: Runella rosea. Proteins placed by automatic annotation (unreviewed entries).

Sub-pathway: malonyl-CoA from acetyl-CoA
Step 1 of 1: biotin carboxylase (EC 6.3.4.14). Genes: accC (DR864_12435, A0A344TIN2)
  N(6)-biotinyl-L-lysyl-[protein] + hydrogencarbonate + ATP = N(6)-carboxybiotinyl-L-lysyl-[protein] + ADP + phosphate + H(+) [RHEA:13501]
Step 1 of 1: acetyl-CoA carboxytransferase (EC 2.1.3.15). Genes: accA (DR864_03740, A0A344TE33), accD (DR864_17780, A0A344TLE0)
  N(6)-carboxybiotinyl-L-lysyl-[protein] + acetyl-CoA = N(6)-biotinyl-L-lysyl-[protein] + malonyl-CoA [RHEA:54728]

Not placed at a step:
Other members. Genes: accC (DR864_17145, A0A344TL27)

Pathway: malonyl-CoA biosynthesis (lipid metabolism) in Runella rosea.
